Regulon: ONIVA01G32780 targets
Species: Oryza nivara
Database: PlantRegMap
Method: promoter scan with the factor's binding motif, no further support

Genes with the motif in their promoter (1739):
EPlONIG00000000089, EPlONIG00000000111, EPlONIG00000000138, EPlONIG00000000229, EPlONIG00000000275, EPlONIG00000000296, EPlONIG00000000325, EPlONIG00000000370, EPlONIG00000000374, EPlONIG00000000418, EPlONIG00000000456, EPlONIG00000000457, EPlONIG00000000468, EPlONIG00000000484, EPlONIG00000000491, EPlONIG00000000502, EPlONIG00000000505, EPlONIG00000000525, EPlONIG00000000529, EPlONIG00000000611, EPlONIG00000000636, EPlONIG00000000646, EPlONIG00000000660, EPlONIG00000000670, EPlONIG00000000691,
EPlONIG00000000696, EPlONIG00000000723, EPlONIG00000000729, EPlONIG00000000856, EPlONIG00000000857, EPlONIG00000000863, EPlONIG00000000887, EPlONIG00000000889, EPlONIG00000000894, EPlONIG00000000927, EPlONIG00000000965, EPlONIG00000000987, EPlONIG00000000994, EPlONIG00000001000, EPlONIG00000001018, EPlONIG00000001116, EPlONIG00000001118, EPlONIG00000001128, EPlONIG00000001239, EPlONIG00000001259, EPlONIG00000001260, EPlONIG00000001348, EPlONIG00000001354, EPlONIG00000001363, EPlONIG00000001433,
EPlONIG00000001473, EPlONIG00000001478, EPlONIG00000001495, EPlONIG00000001506, EPlONIG00000001527, EPlONIG00000001579, EPlONIG00000001676, EPlONIG00000001677, EPlONIG00000001762, EPlONIG00000001792, EPlONIG00000001862, EPlONIG00000001882, EPlONIG00000001889, ONIVA01G00330, ONIVA01G00380, ONIVA01G00450, ONIVA01G00550, ONIVA01G00670, ONIVA01G00800, ONIVA01G01090, ONIVA01G01320, ONIVA01G01390, ONIVA01G01740, ONIVA01G01760, ONIVA01G01780,
ONIVA01G01990, ONIVA01G02040, ONIVA01G02270, ONIVA01G02650, ONIVA01G03090, ONIVA01G03280, ONIVA01G03710, ONIVA01G03970, ONIVA01G04260, ONIVA01G04370, ONIVA01G04880, ONIVA01G04980, ONIVA01G05390, ONIVA01G05480, ONIVA01G05610, ONIVA01G05660, ONIVA01G05740, ONIVA01G06380, ONIVA01G06870, ONIVA01G07600, ONIVA01G08130, ONIVA01G08500, ONIVA01G08750, ONIVA01G09260, ONIVA01G09620,
ONIVA01G09750, ONIVA01G09950, ONIVA01G10390, ONIVA01G10570, ONIVA01G10580, ONIVA01G10610, ONIVA01G10860, ONIVA01G10950, ONIVA01G11010, ONIVA01G11030, ONIVA01G11160, ONIVA01G11260, ONIVA01G11400, ONIVA01G11520, ONIVA01G11590, ONIVA01G12000, ONIVA01G12030, ONIVA01G12430, ONIVA01G13110, ONIVA01G13300, ONIVA01G13320, ONIVA01G13940, ONIVA01G13970, ONIVA01G14020, ONIVA01G14300,
ONIVA01G14520, ONIVA01G14530, ONIVA01G14600, ONIVA01G15000, ONIVA01G15100, ONIVA01G15400, ONIVA01G15840, ONIVA01G15910, ONIVA01G16100, ONIVA01G16190, ONIVA01G16200, ONIVA01G16240, ONIVA01G16310, ONIVA01G16440, ONIVA01G16460, ONIVA01G16610, ONIVA01G16820, ONIVA01G17080, ONIVA01G17220, ONIVA01G17340, ONIVA01G17560, ONIVA01G17840, ONIVA01G17960, ONIVA01G18220, ONIVA01G18280,
ONIVA01G18600, ONIVA01G18690, ONIVA01G18730, ONIVA01G18840, ONIVA01G18880, ONIVA01G18900, ONIVA01G19190, ONIVA01G19270, ONIVA01G19440, ONIVA01G19680, ONIVA01G19890, ONIVA01G20810, ONIVA01G21040, ONIVA01G21090, ONIVA01G21130, ONIVA01G21550, ONIVA01G21950, ONIVA01G22100, ONIVA01G22520, ONIVA01G23510, ONIVA01G23660, ONIVA01G23860, ONIVA01G24130, ONIVA01G24160, ONIVA01G24630,
ONIVA01G25110, ONIVA01G25440, ONIVA01G25730, ONIVA01G25760, ONIVA01G26400, ONIVA01G26440, ONIVA01G26450, ONIVA01G26510, ONIVA01G26620, ONIVA01G26730, ONIVA01G26920, ONIVA01G27370, ONIVA01G27590, ONIVA01G27980, ONIVA01G28080, ONIVA01G30170, ONIVA01G30240, ONIVA01G30450, ONIVA01G30680, ONIVA01G30800, ONIVA01G31030, ONIVA01G31280, ONIVA01G32760, ONIVA01G32840, ONIVA01G32940,
ONIVA01G34040, ONIVA01G34240, ONIVA01G34250, ONIVA01G34350, ONIVA01G34840, ONIVA01G35280, ONIVA01G35320, ONIVA01G35370, ONIVA01G35400, ONIVA01G35430, ONIVA01G35550, ONIVA01G36030, ONIVA01G36190, ONIVA01G36450, ONIVA01G36480, ONIVA01G37050, ONIVA01G37410, ONIVA01G37450, ONIVA01G37660, ONIVA01G37700, ONIVA01G38150, ONIVA01G38230, ONIVA01G38240, ONIVA01G38780, ONIVA01G38880,
ONIVA01G38960, ONIVA01G39170, ONIVA01G39430, ONIVA01G40030, ONIVA01G40070, ONIVA01G40280, ONIVA01G40770, ONIVA01G40940, ONIVA01G41010, ONIVA01G41090, ONIVA01G41180, ONIVA01G41560, ONIVA01G41710, ONIVA01G42280, ONIVA01G42770, ONIVA01G42970, ONIVA01G43080, ONIVA01G43740, ONIVA01G44470, ONIVA01G44490, ONIVA01G44790, ONIVA01G45020, ONIVA01G45810, ONIVA01G46670, ONIVA01G46680,
ONIVA01G46790, ONIVA01G46830, ONIVA01G46840, ONIVA01G46880, ONIVA01G46940, ONIVA01G47140, ONIVA01G47210, ONIVA01G47390, ONIVA01G47650, ONIVA01G47660, ONIVA01G47790, ONIVA01G47850, ONIVA01G47920, ONIVA01G48110, ONIVA01G48130, ONIVA01G48430, ONIVA01G48650, ONIVA01G48690, ONIVA01G49200, ONIVA01G49270, ONIVA01G49760, ONIVA01G49770, ONIVA01G49780, ONIVA01G49790, ONIVA01G50010,
ONIVA01G50190, ONIVA01G50330, ONIVA01G50680, ONIVA01G50770, ONIVA01G50970, ONIVA01G50980, ONIVA01G51060, ONIVA01G51170, ONIVA01G51380, ONIVA01G51570, ONIVA01G51680, ONIVA01G51690, ONIVA01G51790, ONIVA01G51820, ONIVA01G52010, ONIVA01G52120, ONIVA02G00110, ONIVA02G00120, ONIVA02G00230, ONIVA02G00280, ONIVA02G00310, ONIVA02G00330, ONIVA02G00700, ONIVA02G00750, ONIVA02G00760,
ONIVA02G00860, ONIVA02G00880, ONIVA02G01110, ONIVA02G01380, ONIVA02G01400, ONIVA02G01750, ONIVA02G01770, ONIVA02G01950, ONIVA02G02580, ONIVA02G02590, ONIVA02G02700, ONIVA02G03660, ONIVA02G03770, ONIVA02G03900, ONIVA02G04220, ONIVA02G04760, ONIVA02G04960, ONIVA02G05270, ONIVA02G05280, ONIVA02G05860, ONIVA02G05980, ONIVA02G06540, ONIVA02G06610, ONIVA02G06620, ONIVA02G07190,
ONIVA02G07290, ONIVA02G07550, ONIVA02G07770, ONIVA02G08180, ONIVA02G08330, ONIVA02G08950, ONIVA02G09080, ONIVA02G09380, ONIVA02G09460, ONIVA02G09530, ONIVA02G09740, ONIVA02G10160, ONIVA02G10510, ONIVA02G10700, ONIVA02G10720, ONIVA02G10830, ONIVA02G10980, ONIVA02G11040, ONIVA02G11280, ONIVA02G11660, ONIVA02G11750, ONIVA02G12010, ONIVA02G12070, ONIVA02G12120, ONIVA02G12130,
ONIVA02G12290, ONIVA02G12390, ONIVA02G12460, ONIVA02G12520, ONIVA02G12630, ONIVA02G12960, ONIVA02G13260, ONIVA02G13450, ONIVA02G13570, ONIVA02G13830, ONIVA02G13870, ONIVA02G14310, ONIVA02G14580, ONIVA02G14870, ONIVA02G14930, ONIVA02G15020, ONIVA02G15030, ONIVA02G15340, ONIVA02G15620, ONIVA02G15670, ONIVA02G16300, ONIVA02G17000, ONIVA02G17710, ONIVA02G17920, ONIVA02G18140,
ONIVA02G18150, ONIVA02G18390, ONIVA02G18420, ONIVA02G19080, ONIVA02G19220, ONIVA02G19280, ONIVA02G19300, ONIVA02G19310, ONIVA02G19480, ONIVA02G19680, ONIVA02G19740, ONIVA02G19750, ONIVA02G20140, ONIVA02G20480, ONIVA02G20910, ONIVA02G20980, ONIVA02G21640, ONIVA02G21940, ONIVA02G22460, ONIVA02G22510, ONIVA02G22800, ONIVA02G22940, ONIVA02G23210, ONIVA02G23320, ONIVA02G23370,
ONIVA02G23620, ONIVA02G23750, ONIVA02G23760, ONIVA02G24140, ONIVA02G24240, ONIVA02G24260, ONIVA02G24380, ONIVA02G24400, ONIVA02G24480, ONIVA02G24490, ONIVA02G24500, ONIVA02G24580, ONIVA02G24590, ONIVA02G24630, ONIVA02G24710, ONIVA02G24920, ONIVA02G24950, ONIVA02G25000, ONIVA02G25340, ONIVA02G26250, ONIVA02G26660, ONIVA02G26760, ONIVA02G27220, ONIVA02G27400, ONIVA02G27420,
ONIVA02G27670, ONIVA02G27710, ONIVA02G27800, ONIVA02G28140, ONIVA02G28860, ONIVA02G29610, ONIVA02G30080, ONIVA02G30210, ONIVA02G30310, ONIVA02G30430, ONIVA02G31230, ONIVA02G32120, ONIVA02G32350, ONIVA02G32530, ONIVA02G32810, ONIVA02G33430, ONIVA02G33560, ONIVA02G33570, ONIVA02G33770, ONIVA02G33850, ONIVA02G33970, ONIVA02G34290, ONIVA02G34470, ONIVA02G34920, ONIVA02G34970,
ONIVA02G35400, ONIVA02G35550, ONIVA02G36010, ONIVA02G36360, ONIVA02G36800, ONIVA02G36810, ONIVA02G37040, ONIVA02G37600, ONIVA02G37640, ONIVA02G38010, ONIVA02G38210, ONIVA02G38460, ONIVA02G39370, ONIVA02G39420, ONIVA02G40560, ONIVA02G40950, ONIVA02G41140, ONIVA03G00260, ONIVA03G00650, ONIVA03G00870, ONIVA03G01400, ONIVA03G02020, ONIVA03G02410, ONIVA03G02420, ONIVA03G02580,
ONIVA03G03000, ONIVA03G03010, ONIVA03G03040, ONIVA03G03090, ONIVA03G03450, ONIVA03G03510, ONIVA03G03540, ONIVA03G04360, ONIVA03G04530, ONIVA03G04820, ONIVA03G05260, ONIVA03G05780, ONIVA03G05800, ONIVA03G05960, ONIVA03G06000, ONIVA03G06430, ONIVA03G06610, ONIVA03G07180, ONIVA03G07520, ONIVA03G07850, ONIVA03G08080, ONIVA03G08610, ONIVA03G09630, ONIVA03G10540, ONIVA03G10590,
ONIVA03G10610, ONIVA03G10620, ONIVA03G11040, ONIVA03G11080, ONIVA03G11130, ONIVA03G11180, ONIVA03G11770, ONIVA03G12230, ONIVA03G12560, ONIVA03G13060, ONIVA03G13190, ONIVA03G13290, ONIVA03G14930, ONIVA03G14940, ONIVA03G15300, ONIVA03G15490, ONIVA03G15550, ONIVA03G15740, ONIVA03G15940, ONIVA03G16310, ONIVA03G16680, ONIVA03G16960, ONIVA03G17670, ONIVA03G17680, ONIVA03G17850,
ONIVA03G18270, ONIVA03G18280, ONIVA03G18450, ONIVA03G18460, ONIVA03G18810, ONIVA03G19170, ONIVA03G19630, ONIVA03G19660, ONIVA03G19800, ONIVA03G19930, ONIVA03G20140, ONIVA03G20440, ONIVA03G20700, ONIVA03G20930, ONIVA03G21030, ONIVA03G21250, ONIVA03G21280, ONIVA03G21410, ONIVA03G21580, ONIVA03G21920, ONIVA03G21950, ONIVA03G21970, ONIVA03G22260, ONIVA03G22520, ONIVA03G22620,
ONIVA03G22670, ONIVA03G22790, ONIVA03G23230, ONIVA03G23260, ONIVA03G23650, ONIVA03G23880, ONIVA03G23980, ONIVA03G24380, ONIVA03G24820, ONIVA03G24930, ONIVA03G25020, ONIVA03G25040, ONIVA03G25070, ONIVA03G25160, ONIVA03G25250, ONIVA03G25450, ONIVA03G25580, ONIVA03G25770, ONIVA03G25880, ONIVA03G25940, ONIVA03G26020, ONIVA03G26400, ONIVA03G26460, ONIVA03G26540, ONIVA03G26670,
ONIVA03G26680, ONIVA03G26820, ONIVA03G26890, ONIVA03G26950, ONIVA03G27010, ONIVA03G27030, ONIVA03G27450, ONIVA03G27710, ONIVA03G27720, ONIVA03G27750, ONIVA03G28010, ONIVA03G28360, ONIVA03G28470, ONIVA03G28900, ONIVA03G28960, ONIVA03G28970, ONIVA03G29300, ONIVA03G29470, ONIVA03G29840, ONIVA03G29990, ONIVA03G30530, ONIVA03G30610, ONIVA03G30700, ONIVA03G30860, ONIVA03G31270,
ONIVA03G31380, ONIVA03G31610, ONIVA03G31710, ONIVA03G32080, ONIVA03G32230, ONIVA03G33680, ONIVA03G33740, ONIVA03G33750, ONIVA03G34070, ONIVA03G34590, ONIVA03G34750, ONIVA03G34820, ONIVA03G35650, ONIVA03G35810, ONIVA03G36440, ONIVA03G36450, ONIVA03G37930, ONIVA03G38240, ONIVA03G38440, ONIVA03G38750, ONIVA03G39430, ONIVA03G39580, ONIVA03G39830, ONIVA03G39870, ONIVA03G40090,
ONIVA03G40280, ONIVA03G40780, ONIVA03G41170, ONIVA03G42260, ONIVA03G42620, ONIVA03G42690, ONIVA03G42720, ONIVA03G42920, ONIVA03G42990, ONIVA03G43980, ONIVA03G44080, ONIVA04G00160, ONIVA04G00340, ONIVA04G00590, ONIVA04G00850, ONIVA04G01360, ONIVA04G01370, ONIVA04G01570, ONIVA04G01590, ONIVA04G01640, ONIVA04G01740, ONIVA04G01890, ONIVA04G01990, ONIVA04G02220, ONIVA04G02420,
ONIVA04G02440, ONIVA04G02550, ONIVA04G02870, ONIVA04G03110, ONIVA04G03420, ONIVA04G03460, ONIVA04G03530, ONIVA04G03590, ONIVA04G03610, ONIVA04G03960, ONIVA04G04420, ONIVA04G04490, ONIVA04G04620, ONIVA04G04830, ONIVA04G04950, ONIVA04G04970, ONIVA04G05010, ONIVA04G05590, ONIVA04G05820, ONIVA04G05980, ONIVA04G06180, ONIVA04G06230, ONIVA04G06380, ONIVA04G06470, ONIVA04G06600,
ONIVA04G06630, ONIVA04G06770, ONIVA04G06810, ONIVA04G07010, ONIVA04G07020, ONIVA04G07420, ONIVA04G07490, ONIVA04G07650, ONIVA04G07910, ONIVA04G08050, ONIVA04G08390, ONIVA04G08830, ONIVA04G08840, ONIVA04G09120, ONIVA04G09210, ONIVA04G09240, ONIVA04G09470, ONIVA04G10170, ONIVA04G10290, ONIVA04G10660, ONIVA04G10870, ONIVA04G11390, ONIVA04G11520, ONIVA04G11540, ONIVA04G11570,
ONIVA04G11580, ONIVA04G11590, ONIVA04G11600, ONIVA04G11760, ONIVA04G11830, ONIVA04G11950, ONIVA04G11960, ONIVA04G12140, ONIVA04G12170, ONIVA04G12410, ONIVA04G12690, ONIVA04G12740, ONIVA04G12800, ONIVA04G12870, ONIVA04G13170, ONIVA04G13330, ONIVA04G13380, ONIVA04G13450, ONIVA04G13620, ONIVA04G13750, ONIVA04G13790, ONIVA04G14620, ONIVA04G14790, ONIVA04G15540, ONIVA04G15800,
ONIVA04G15980, ONIVA04G16120, ONIVA04G16150, ONIVA04G16190, ONIVA04G16250, ONIVA04G16420, ONIVA04G16690, ONIVA04G16990, ONIVA04G17070, ONIVA04G17190, ONIVA04G17310, ONIVA04G17700, ONIVA04G17710, ONIVA04G17850, ONIVA04G17940, ONIVA04G18230, ONIVA04G18360, ONIVA04G18810, ONIVA04G18910, ONIVA04G19230, ONIVA04G19660, ONIVA04G20790, ONIVA04G20860, ONIVA04G21190, ONIVA04G21270,
ONIVA04G21420, ONIVA04G21430, ONIVA04G21620, ONIVA04G21770, ONIVA04G21860, ONIVA04G21940, ONIVA04G23340, ONIVA04G23840, ONIVA04G24440, ONIVA04G24460, ONIVA04G24480, ONIVA04G24860, ONIVA04G25060, ONIVA04G25340, ONIVA04G25590, ONIVA04G26000, ONIVA04G26290, ONIVA04G26310, ONIVA04G26740, ONIVA04G26770, ONIVA04G26980, ONIVA04G27300, ONIVA04G27430, ONIVA04G27720, ONIVA04G28330,
ONIVA04G28480, ONIVA04G28660, ONIVA04G28760, ONIVA04G29240, ONIVA04G29360, ONIVA04G29940, ONIVA04G30000, ONIVA05G00150, ONIVA05G00330, ONIVA05G00450, ONIVA05G00580, ONIVA05G00600, ONIVA05G00970, ONIVA05G01000, ONIVA05G01070, ONIVA05G01130, ONIVA05G01350, ONIVA05G01420, ONIVA05G01790, ONIVA05G02000, ONIVA05G02090, ONIVA05G02110, ONIVA05G02120, ONIVA05G02210, ONIVA05G02410,
ONIVA05G02460, ONIVA05G02480, ONIVA05G02490, ONIVA05G02970, ONIVA05G03790, ONIVA05G04270, ONIVA05G04390, ONIVA05G04410, ONIVA05G04520, ONIVA05G04640, ONIVA05G04760, ONIVA05G05080, ONIVA05G05940, ONIVA05G06050, ONIVA05G06300, ONIVA05G06430, ONIVA05G07060, ONIVA05G07330, ONIVA05G07430, ONIVA05G07900, ONIVA05G08180, ONIVA05G08440, ONIVA05G08950, ONIVA05G09030, ONIVA05G09040,
ONIVA05G09160, ONIVA05G09210, ONIVA05G09300, ONIVA05G09460, ONIVA05G09480, ONIVA05G09550, ONIVA05G09600, ONIVA05G09640, ONIVA05G09960, ONIVA05G10000, ONIVA05G10250, ONIVA05G10280, ONIVA05G10460, ONIVA05G10730, ONIVA05G10830, ONIVA05G11130, ONIVA05G11380, ONIVA05G11390, ONIVA05G11540, ONIVA05G11760, ONIVA05G11770, ONIVA05G11980, ONIVA05G12080, ONIVA05G12850, ONIVA05G12860,
ONIVA05G12870, ONIVA05G13160, ONIVA05G13290, ONIVA05G13360, ONIVA05G13570, ONIVA05G13760, ONIVA05G13990, ONIVA05G14070, ONIVA05G14630, ONIVA05G14990, ONIVA05G15190, ONIVA05G15370, ONIVA05G15930, ONIVA05G16600, ONIVA05G16660, ONIVA05G16980, ONIVA05G17120, ONIVA05G17690, ONIVA05G17910, ONIVA05G18000, ONIVA05G18570, ONIVA05G19500, ONIVA05G19890, ONIVA05G20110, ONIVA05G20430,
ONIVA05G20650, ONIVA05G21410, ONIVA05G21430, ONIVA05G21710, ONIVA05G22150, ONIVA05G22530, ONIVA05G22630, ONIVA05G23100, ONIVA05G23600, ONIVA05G23950, ONIVA05G24240, ONIVA05G24300, ONIVA05G24310, ONIVA05G24470, ONIVA05G24930, ONIVA05G25000, ONIVA05G25380, ONIVA05G25490, ONIVA05G25530, ONIVA05G25710, ONIVA05G25800, ONIVA05G25940, ONIVA05G25970, ONIVA05G26240, ONIVA05G26480,
ONIVA05G26740, ONIVA05G26950, ONIVA05G27300, ONIVA05G27350, ONIVA05G27540, ONIVA05G27660, ONIVA05G27750, ONIVA05G28040, ONIVA05G28190, ONIVA05G28630, ONIVA05G28780, ONIVA05G28940, ONIVA05G29090, ONIVA05G29100, ONIVA05G29230, ONIVA05G29540, ONIVA05G29840, ONIVA05G30060, ONIVA05G30250, ONIVA05G30270, ONIVA06G00010, ONIVA06G00260, ONIVA06G00320, ONIVA06G00350, ONIVA06G00550,
ONIVA06G00620, ONIVA06G00690, ONIVA06G00830, ONIVA06G01290, ONIVA06G01520, ONIVA06G01570, ONIVA06G01580, ONIVA06G01610, ONIVA06G01700, ONIVA06G01740, ONIVA06G02280, ONIVA06G02330, ONIVA06G02470, ONIVA06G02910, ONIVA06G03230, ONIVA06G03270, ONIVA06G03950, ONIVA06G04160, ONIVA06G04540, ONIVA06G04670, ONIVA06G05160, ONIVA06G05260, ONIVA06G05270, ONIVA06G05980, ONIVA06G06690,
ONIVA06G06830, ONIVA06G07190, ONIVA06G07400, ONIVA06G07680, ONIVA06G08340, ONIVA06G08650, ONIVA06G08850, ONIVA06G09280, ONIVA06G09440, ONIVA06G09540, ONIVA06G09880, ONIVA06G10900, ONIVA06G11200, ONIVA06G11620, ONIVA06G11690, ONIVA06G12380, ONIVA06G12600, ONIVA06G12720, ONIVA06G13460, ONIVA06G13550, ONIVA06G13700, ONIVA06G13750, ONIVA06G13940, ONIVA06G14150, ONIVA06G14160,
ONIVA06G14450, ONIVA06G15170, ONIVA06G15210, ONIVA06G15330, ONIVA06G16010, ONIVA06G16020, ONIVA06G16410, ONIVA06G16420, ONIVA06G16860, ONIVA06G17050, ONIVA06G17550, ONIVA06G17580, ONIVA06G17610, ONIVA06G18010, ONIVA06G18050, ONIVA06G18430, ONIVA06G18460, ONIVA06G18860, ONIVA06G18880, ONIVA06G19130, ONIVA06G19370, ONIVA06G19380, ONIVA06G19390, ONIVA06G19420, ONIVA06G19460,
ONIVA06G19520, ONIVA06G19570, ONIVA06G19730, ONIVA06G19740, ONIVA06G20100, ONIVA06G20180, ONIVA06G20460, ONIVA06G20500, ONIVA06G20810, ONIVA06G20850, ONIVA06G21450, ONIVA06G21510, ONIVA06G21850, ONIVA06G22050, ONIVA06G22090, ONIVA06G22110, ONIVA06G22160, ONIVA06G22260, ONIVA06G22430, ONIVA06G22860, ONIVA06G22870, ONIVA06G23270, ONIVA06G23350, ONIVA06G23800, ONIVA06G23810,
ONIVA06G24210, ONIVA06G24620, ONIVA06G24670, ONIVA06G24830, ONIVA06G24890, ONIVA06G25540, ONIVA06G25870, ONIVA06G26030, ONIVA06G26320, ONIVA06G26420, ONIVA06G26720, ONIVA06G27140, ONIVA06G27310, ONIVA06G27320, ONIVA06G28280, ONIVA06G28580, ONIVA06G28770, ONIVA06G28890, ONIVA06G29130, ONIVA06G29410, ONIVA06G29940, ONIVA06G30520, ONIVA06G30730, ONIVA06G30840, ONIVA06G30860,
ONIVA06G30900, ONIVA06G30920, ONIVA06G30930, ONIVA06G31060, ONIVA06G31300, ONIVA06G31310, ONIVA06G31460, ONIVA07G00290, ONIVA07G00560, ONIVA07G00640, ONIVA07G00650, ONIVA07G00690, ONIVA07G01000, ONIVA07G01010, ONIVA07G01100, ONIVA07G01150, ONIVA07G01350, ONIVA07G01470, ONIVA07G01570, ONIVA07G01780, ONIVA07G01810, ONIVA07G01860, ONIVA07G02000, ONIVA07G03070, ONIVA07G03080,
ONIVA07G03420, ONIVA07G03610, ONIVA07G03710, ONIVA07G03880, ONIVA07G03890, ONIVA07G03960, ONIVA07G04230, ONIVA07G04350, ONIVA07G04410, ONIVA07G04440, ONIVA07G04560, ONIVA07G04600, ONIVA07G04870, ONIVA07G05390, ONIVA07G05470, ONIVA07G05510, ONIVA07G05800, ONIVA07G06090, ONIVA07G06160, ONIVA07G06470, ONIVA07G06570, ONIVA07G07120, ONIVA07G07460, ONIVA07G07870, ONIVA07G08080,
ONIVA07G08380, ONIVA07G08480, ONIVA07G08650, ONIVA07G08720, ONIVA07G09160, ONIVA07G09620, ONIVA07G09670, ONIVA07G09700, ONIVA07G09710, ONIVA07G10300, ONIVA07G10410, ONIVA07G11090, ONIVA07G11150, ONIVA07G11370, ONIVA07G11400, ONIVA07G11470, ONIVA07G12390, ONIVA07G12440, ONIVA07G12630, ONIVA07G12670, ONIVA07G12780, ONIVA07G12930, ONIVA07G12940, ONIVA07G13010, ONIVA07G13240,
ONIVA07G13270, ONIVA07G13290, ONIVA07G13540, ONIVA07G13880, ONIVA07G13900, ONIVA07G14410, ONIVA07G15020, ONIVA07G15080, ONIVA07G15340, ONIVA07G15550, ONIVA07G15790, ONIVA07G15880, ONIVA07G15920, ONIVA07G15930, ONIVA07G16200, ONIVA07G16340, ONIVA07G17340, ONIVA07G17360, ONIVA07G17450, ONIVA07G17960, ONIVA07G18040, ONIVA07G18330, ONIVA07G19100, ONIVA07G19340, ONIVA07G19650,
ONIVA07G19910, ONIVA07G19930, ONIVA07G20150, ONIVA07G20250, ONIVA07G20290, ONIVA07G20790, ONIVA07G20880, ONIVA07G21100, ONIVA07G21930, ONIVA07G22180, ONIVA07G22280, ONIVA07G22810, ONIVA07G23070, ONIVA07G23290, ONIVA07G23300, ONIVA07G23460, ONIVA07G23600, ONIVA07G23920, ONIVA07G23950, ONIVA07G23960, ONIVA07G24760, ONIVA07G24970, ONIVA07G25510, ONIVA07G25520, ONIVA07G25670,
ONIVA07G26380, ONIVA07G26430, ONIVA07G26580, ONIVA07G26720, ONIVA08G00120, ONIVA08G00150, ONIVA08G00280, ONIVA08G00380, ONIVA08G00420, ONIVA08G00460, ONIVA08G00580, ONIVA08G00830, ONIVA08G00920, ONIVA08G00990, ONIVA08G01130, ONIVA08G01190, ONIVA08G01230, ONIVA08G01450, ONIVA08G01460, ONIVA08G01490, ONIVA08G01590, ONIVA08G01630, ONIVA08G01680, ONIVA08G01870, ONIVA08G02270,
ONIVA08G02480, ONIVA08G02660, ONIVA08G03230, ONIVA08G03460, ONIVA08G03790, ONIVA08G03930, ONIVA08G04260, ONIVA08G04420, ONIVA08G04800, ONIVA08G05770, ONIVA08G06050, ONIVA08G06060, ONIVA08G06240, ONIVA08G06430, ONIVA08G06540, ONIVA08G06660, ONIVA08G06760, ONIVA08G06790, ONIVA08G07550, ONIVA08G08430, ONIVA08G08510, ONIVA08G08740, ONIVA08G08970, ONIVA08G09300, ONIVA08G09440,
ONIVA08G09500, ONIVA08G09670, ONIVA08G09810, ONIVA08G09890, ONIVA08G09930, ONIVA08G10010, ONIVA08G10300, ONIVA08G10450, ONIVA08G10730, ONIVA08G11160, ONIVA08G11270, ONIVA08G11710, ONIVA08G12290, ONIVA08G12390, ONIVA08G12420, ONIVA08G12610, ONIVA08G12700, ONIVA08G12820, ONIVA08G13260, ONIVA08G13550, ONIVA08G13580, ONIVA08G13640, ONIVA08G13780, ONIVA08G13900, ONIVA08G14340,
ONIVA08G14490, ONIVA08G14850, ONIVA08G15450, ONIVA08G15720, ONIVA08G15740, ONIVA08G15750, ONIVA08G16010, ONIVA08G16320, ONIVA08G16790, ONIVA08G16880, ONIVA08G17430, ONIVA08G18120, ONIVA08G18240, ONIVA08G18500, ONIVA08G18660, ONIVA08G18720, ONIVA08G19140, ONIVA08G19170, ONIVA08G19440, ONIVA08G19720, ONIVA08G19880, ONIVA08G19980, ONIVA08G20120, ONIVA08G20150, ONIVA08G20490,
ONIVA08G21010, ONIVA08G21160, ONIVA08G21220, ONIVA08G21530, ONIVA08G22540, ONIVA08G22620, ONIVA08G22720, ONIVA08G23180, ONIVA08G23480, ONIVA08G23620, ONIVA08G23690, ONIVA08G23700, ONIVA08G23950, ONIVA08G24030, ONIVA08G24220, ONIVA08G24290, ONIVA08G24370, ONIVA08G24450, ONIVA08G24900, ONIVA08G25010, ONIVA08G25310, ONIVA08G25530, ONIVA08G25900, ONIVA08G25980, ONIVA08G25990,
ONIVA08G26000, ONIVA08G26080, ONIVA08G26090, ONIVA08G26170, ONIVA08G26180, ONIVA08G26370, ONIVA08G26640, ONIVA08G26790, ONIVA08G27000, ONIVA09G00020, ONIVA09G00040, ONIVA09G00100, ONIVA09G00190, ONIVA09G00740, ONIVA09G00820, ONIVA09G00830, ONIVA09G00990, ONIVA09G01160, ONIVA09G02120, ONIVA09G02200, ONIVA09G02550, ONIVA09G02730, ONIVA09G02850, ONIVA09G02890, ONIVA09G02910,
ONIVA09G02990, ONIVA09G03520, ONIVA09G04400, ONIVA09G05300, ONIVA09G05470, ONIVA09G06080, ONIVA09G06660, ONIVA09G07300, ONIVA09G07430, ONIVA09G07530, ONIVA09G07610, ONIVA09G07810, ONIVA09G08050, ONIVA09G08270, ONIVA09G08460, ONIVA09G08470, ONIVA09G08660, ONIVA09G08800, ONIVA09G09370, ONIVA09G09430, ONIVA09G09550, ONIVA09G09840, ONIVA09G10510, ONIVA09G10520, ONIVA09G11220,
ONIVA09G11250, ONIVA09G11740, ONIVA09G11760, ONIVA09G11840, ONIVA09G12240, ONIVA09G12350, ONIVA09G12540, ONIVA09G12600, ONIVA09G13200, ONIVA09G13440, ONIVA09G13760, ONIVA09G14480, ONIVA09G14630, ONIVA09G15320, ONIVA09G15430, ONIVA09G15570, ONIVA09G15670, ONIVA09G15820, ONIVA09G16110, ONIVA09G16280, ONIVA09G16310, ONIVA09G17470, ONIVA09G17570, ONIVA09G17960, ONIVA09G18450,
ONIVA09G18620, ONIVA09G19300, ONIVA09G19430, ONIVA09G19460, ONIVA09G19630, ONIVA09G19950, ONIVA09G19990, ONIVA09G20030, ONIVA09G20100, ONIVA09G20340, ONIVA09G20450, ONIVA09G20610, ONIVA09G20630, ONIVA09G20730, ONIVA09G20830, ONIVA09G20900, ONIVA10G00630, ONIVA10G00670, ONIVA10G00780, ONIVA10G01830, ONIVA10G02090, ONIVA10G02270, ONIVA10G02280, ONIVA10G02300, ONIVA10G02400,
ONIVA10G02440, ONIVA10G02450, ONIVA10G02740, ONIVA10G03230, ONIVA10G03350, ONIVA10G03510, ONIVA10G03560, ONIVA10G03690, ONIVA10G04510, ONIVA10G04700, ONIVA10G04820, ONIVA10G04940, ONIVA10G05010, ONIVA10G05150, ONIVA10G05440, ONIVA10G06000, ONIVA10G06820, ONIVA10G06890, ONIVA10G07020, ONIVA10G07210, ONIVA10G07420, ONIVA10G07860, ONIVA10G07910, ONIVA10G08680, ONIVA10G08690,
ONIVA10G08780, ONIVA10G08990, ONIVA10G09260, ONIVA10G09420, ONIVA10G09430, ONIVA10G09520, ONIVA10G09580, ONIVA10G09670, ONIVA10G09860, ONIVA10G10810, ONIVA10G11160, ONIVA10G11250, ONIVA10G11560, ONIVA10G11780, ONIVA10G11810, ONIVA10G11960, ONIVA10G12080, ONIVA10G12930, ONIVA10G13240, ONIVA10G13850, ONIVA10G14270, ONIVA10G14280, ONIVA10G14600, ONIVA10G14610, ONIVA10G14890,
ONIVA10G15030, ONIVA10G15140, ONIVA10G15280, ONIVA10G15300, ONIVA10G15450, ONIVA10G15560, ONIVA10G15850, ONIVA10G16000, ONIVA10G16070, ONIVA10G16210, ONIVA10G16390, ONIVA10G17310, ONIVA10G17390, ONIVA10G17740, ONIVA10G17910, ONIVA10G17930, ONIVA10G18000, ONIVA10G18050, ONIVA10G18160, ONIVA10G18450, ONIVA10G18650, ONIVA10G19010, ONIVA10G19340, ONIVA10G19550, ONIVA10G19740,
ONIVA10G19770, ONIVA10G20350, ONIVA10G20460, ONIVA10G20470, ONIVA10G20500, ONIVA10G21020, ONIVA10G21350, ONIVA10G22150, ONIVA10G22170, ONIVA11G00030, ONIVA11G00110, ONIVA11G00200, ONIVA11G00220, ONIVA11G00280, ONIVA11G00700, ONIVA11G00880, ONIVA11G01230, ONIVA11G01380, ONIVA11G02170, ONIVA11G02250, ONIVA11G02350, ONIVA11G02360, ONIVA11G02750, ONIVA11G02770, ONIVA11G03000,
ONIVA11G03010, ONIVA11G03020, ONIVA11G03430, ONIVA11G03720, ONIVA11G03780, ONIVA11G03790, ONIVA11G03890, ONIVA11G03900, ONIVA11G04000, ONIVA11G04060, ONIVA11G04070, ONIVA11G04150, ONIVA11G04300, ONIVA11G04400, ONIVA11G04420, ONIVA11G04440, ONIVA11G04890, ONIVA11G05280, ONIVA11G05570, ONIVA11G05580, ONIVA11G05590, ONIVA11G05780, ONIVA11G05820, ONIVA11G05980, ONIVA11G06230,
ONIVA11G06360, ONIVA11G06700, ONIVA11G06710, ONIVA11G06720, ONIVA11G06790, ONIVA11G06820, ONIVA11G06970, ONIVA11G07020, ONIVA11G07040, ONIVA11G07580, ONIVA11G07600, ONIVA11G07700, ONIVA11G07730, ONIVA11G07770, ONIVA11G07820, ONIVA11G08120, ONIVA11G08280, ONIVA11G08330, ONIVA11G08440, ONIVA11G08480, ONIVA11G08910, ONIVA11G08970, ONIVA11G09590, ONIVA11G09830, ONIVA11G10060,
ONIVA11G10190, ONIVA11G10210, ONIVA11G10300, ONIVA11G10560, ONIVA11G10810, ONIVA11G10830, ONIVA11G10870, ONIVA11G11190, ONIVA11G11250, ONIVA11G11860, ONIVA11G11950, ONIVA11G12090, ONIVA11G12100, ONIVA11G12120, ONIVA11G12240, ONIVA11G12270, ONIVA11G12470, ONIVA11G12880, ONIVA11G13010, ONIVA11G13130, ONIVA11G13150, ONIVA11G13180, ONIVA11G13780, ONIVA11G13810, ONIVA11G13880,
ONIVA11G13990, ONIVA11G14010, ONIVA11G14160, ONIVA11G14190, ONIVA11G14550, ONIVA11G14940, ONIVA11G14970, ONIVA11G15180, ONIVA11G15200, ONIVA11G15220, ONIVA11G15230, ONIVA11G15300, ONIVA11G15710, ONIVA11G15850, ONIVA11G15940, ONIVA11G15950, ONIVA11G16090, ONIVA11G16250, ONIVA11G16370, ONIVA11G16530, ONIVA11G16670, ONIVA11G16740, ONIVA11G16900, ONIVA11G16940, ONIVA11G17210,
ONIVA11G17330, ONIVA11G17760, ONIVA11G17800, ONIVA11G17820, ONIVA11G18220, ONIVA11G18390, ONIVA11G18410, ONIVA11G18710, ONIVA11G18900, ONIVA11G19000, ONIVA11G19440, ONIVA11G19600, ONIVA11G19880, ONIVA11G20000, ONIVA11G20130, ONIVA11G20340, ONIVA11G20660, ONIVA11G20670, ONIVA11G20870, ONIVA11G21080, ONIVA11G21090, ONIVA11G21110, ONIVA11G21320, ONIVA11G21340, ONIVA11G21680,
ONIVA11G21770, ONIVA11G21810, ONIVA11G21880, ONIVA11G21930, ONIVA11G21990, ONIVA11G22070, ONIVA11G22360, ONIVA11G22850, ONIVA11G22960, ONIVA11G23260, ONIVA12G00060, ONIVA12G00310, ONIVA12G00360, ONIVA12G00410, ONIVA12G00470, ONIVA12G00550, ONIVA12G00630, ONIVA12G00740, ONIVA12G00980, ONIVA12G01150, ONIVA12G01350, ONIVA12G01510, ONIVA12G01750, ONIVA12G01760, ONIVA12G01970,
ONIVA12G02300, ONIVA12G02350, ONIVA12G02550, ONIVA12G02690, ONIVA12G02820, ONIVA12G03060, ONIVA12G03130, ONIVA12G03480, ONIVA12G03760, ONIVA12G03810, ONIVA12G03860, ONIVA12G04230, ONIVA12G04680, ONIVA12G04690, ONIVA12G04830, ONIVA12G04960, ONIVA12G05070, ONIVA12G05100, ONIVA12G05310, ONIVA12G05340, ONIVA12G05540, ONIVA12G05750, ONIVA12G06290, ONIVA12G06490, ONIVA12G06630,
ONIVA12G07090, ONIVA12G07120, ONIVA12G07870, ONIVA12G08020, ONIVA12G08350, ONIVA12G08460, ONIVA12G08960, ONIVA12G09010, ONIVA12G09240, ONIVA12G09510, ONIVA12G09520, ONIVA12G09770, ONIVA12G09800, ONIVA12G10120, ONIVA12G10190, ONIVA12G10210, ONIVA12G10300, ONIVA12G10440, ONIVA12G10470, ONIVA12G10500, ONIVA12G10630, ONIVA12G11330, ONIVA12G11360, ONIVA12G11590, ONIVA12G11640,
ONIVA12G11680, ONIVA12G11940, ONIVA12G12010, ONIVA12G12140, ONIVA12G12370, ONIVA12G12530, ONIVA12G12540, ONIVA12G12650, ONIVA12G12910, ONIVA12G13280, ONIVA12G13370, ONIVA12G13380, ONIVA12G13490, ONIVA12G13630, ONIVA12G13800, ONIVA12G14040, ONIVA12G14160, ONIVA12G14400, ONIVA12G14440, ONIVA12G14700, ONIVA12G14840, ONIVA12G14860, ONIVA12G15030, ONIVA12G16020, ONIVA12G16260,
ONIVA12G16290, ONIVA12G16610, ONIVA12G17240, ONIVA12G17260, ONIVA12G17270, ONIVA12G17560, ONIVA12G17590, ONIVA12G18210, ONIVA12G18260, ONIVA12G18490, ONIVA12G18550, ONIVA12G18560, ONIVA12G18880, ONIVA12G18910
